(R)-pantothenate biosynthesis in Bifidobacterium samirii

Class: Cofactor biosynthesis. Proteins placed by automatic annotation (unreviewed entries).

Sub-pathway: (R)-pantoate from 3-methyl-2-oxobutanoate
Step 2 of 2: 2-dehydropantoate 2-reductase (EC 1.1.1.169). Genes: D2E24_0489 (A0A430FVU0)
  (R)-pantoate + NADP(+) = 2-dehydropantoate + NADPH + H(+) [RHEA:16233]
